Serotonin biosynthesis in Rhadina sibilatrix

Class: Aromatic compound metabolism. Proteins placed by automatic annotation (unreviewed entries).

Sub-pathway: serotonin from L-tryptophan
Step 1 of 2: tryptophan 5-monooxygenase (EC 1.14.16.4). Genes: Tph2 (RHASIB_R01828, A0A7L2MUP1), Tph1 (RHASIB_R12277, A0A7L2MX67)
  (6R)-L-erythro-5,6,7,8-tetrahydrobiopterin + L-tryptophan + O2 = 5-hydroxy-L-tryptophan + (4aS,6R)-4a-hydroxy-L-erythro-5,6,7,8-tetrahydrobiopterin [RHEA:16709]
